Coenzyme A biosynthesis in Stutzerimonas kirkiae

Class: Cofactor biosynthesis. Proteins placed by automatic annotation (unreviewed entries).

Sub-pathway: CoA from (R)-pantothenate
Step 1 of 5: pantothenate kinase (EC 2.7.1.33). Genes: coaX (DNJ96_18990, A0A4Q9QV16)
  (R)-pantothenate + ATP = (R)-4'-phosphopantothenate + ADP + H(+) [RHEA:16373]
Step 3 of 5: phosphopantothenoylcysteine decarboxylase (EC 4.1.1.36); phosphopantothenate--cysteine ligase (CTP) (EC 6.3.2.5). Genes: coaBC (DNJ96_12800, A0A4Q9R5V9)
  N-[(R)-4-phosphopantothenoyl]-L-cysteine + H(+) = (R)-4'-phosphopantetheine + CO2 [RHEA:16793]
  (R)-4'-phosphopantothenate + L-cysteine + CTP = N-[(R)-4-phosphopantothenoyl]-L-cysteine + CMP + diphosphate + H(+) [RHEA:19397]
Step 4 of 5: pantetheine-phosphate adenylyltransferase (EC 2.7.7.3). Genes: coaD (DNJ96_07680, A0A4Q9RBU9)
  (R)-4'-phosphopantetheine + ATP + H(+) = 3'-dephospho-CoA + diphosphate [RHEA:19801]
Step 5 of 5: dephospho-CoA kinase (EC 2.7.1.24). Genes: coaE (DNJ96_16715, A0A4Q9QZB4)
  3'-dephospho-CoA + ATP = ADP + CoA + H(+) [RHEA:18245]
